A KEGG organism pathway
Organism: Marasmius oreades (fairy-ring mushroom) (Eukaryotes > Fungi > Basidiomycetes > Agaricomycetes)
The steps and any description are KEGG's general ones. This genome's genes are matched to them by orthology.

Reactions
* Formamide => Ammonia. Formamide + H2O <=> Formate + Ammonia (R00524, EC 3.5.1.49). Catalysed by formamidase: E1B28_011691 (66080766), E1B28_011709 (66080784).
* alpha-Aminopropiononitrile => Alanine. alpha-Aminopropiononitrile + 2 H2O <=> Alanine + Ammonia (R03542, EC 3.5.5.1). Catalysed by nitrilase: E1B28_002226 (66071302), E1B28_010491 (66079567), E1B28_010562 (66079638).
* gamma-Amino-gamma-cyanobutanoate => Glutamate. gamma-Amino-gamma-cyanobutanoate + 2 H2O <=> Glutamate + Ammonia (R01887, EC 3.5.5.1). Catalysed by nitrilase: E1B28_002226, E1B28_010491, E1B28_010562.
* L-Asparagine => L-Aspartate. L-Asparagine + H2O <=> L-Aspartate + Ammonia (R00485, EC 3.5.1.1). Catalysed by L-asparaginase: E1B28_009923 (66078999).
* 3-Cyano-L-alanine => gamma-Glutamyl-beta-cyanoalanine. 3-Cyano-L-alanine + L-Glutamate <=> gamma-Glutamyl-beta-cyanoalanine + H2O (R03970, EC 2.3.2.2). Catalysed by gamma-glutamyltranspeptidase / glutathione hydrolase: E1B28_000987 (66070063); gamma-glutamyltranspeptidase / glutathione hydrolase / leukotriene-C4 hydrolase: E1B28_010104 (66079180), E1B28_010106 (66079182).
* 3-Aminopropiononitrile => gamma-Glutamyl-beta-aminopropiononitrile. 3-Aminopropiononitrile + L-Glutamate <=> gamma-Glutamyl-beta-aminopropiononitrile + H2O (R03971, EC 2.3.2.2). Catalysed by gamma-glutamyltranspeptidase / glutathione hydrolase: E1B28_000987; gamma-glutamyltranspeptidase / glutathione hydrolase / leukotriene-C4 hydrolase: E1B28_010104, E1B28_010106.
* Dhurrin => (S)-4-Hydroxymandelonitrile. Dhurrin + H2O <=> (S)-4-Hydroxymandelonitrile + beta-D-Glucose (R10035, EC 3.2.1.21). Catalysed by beta-glucosidase: BGL1B_1 (66074079), BGL1B_3 (66079728); beta-glucosidase: E1B28_000625 (66069701), E1B28_002228 (66071304), E1B28_005331 (66074407), E1B28_007049 (66076125), E1B28_008580 (66077656).
* Glycine <=> L-Serine. 5,10-Methylenetetrahydrofolate + Glycine + H2O <=> Tetrahydrofolate + L-Serine (R00945, EC 2.1.2.1). Catalysed by glycine hydroxymethyltransferase: E1B28_004994 (66074070).
* Prunasin => Mandelonitrile. Prunasin + H2O <=> Mandelonitrile + D-Glucose (R02558, EC 3.2.1.21). Catalysed by beta-glucosidase: BGL1B_1, BGL1B_3; beta-glucosidase: E1B28_000625, E1B28_002228, E1B28_005331, E1B28_007049, E1B28_008580.
* Amygdalin => Prunasin. Prunasin + D-Glucose <=> Amygdalin + H2O (R02985, EC 3.2.1.21). Catalysed by beta-glucosidase: BGL1B_1, BGL1B_3; beta-glucosidase: E1B28_000625, E1B28_002228, E1B28_005331, E1B28_007049, E1B28_008580.
* Lotaustralin => (2R)-2-Hydroxy-2-methylbutanenitrile. Lotaustralin + H2O <=> (2R)-2-Hydroxy-2-methylbutanenitrile + beta-D-Glucose (R10039, EC 3.2.1.21). Catalysed by beta-glucosidase: BGL1B_1, BGL1B_3; beta-glucosidase: E1B28_000625, E1B28_002228, E1B28_005331, E1B28_007049, E1B28_008580.
* Linamarin => Acetone cyanohydrin. Linamarin + H2O <=> Acetone cyanohydrin + beta-D-Glucose (R10040, EC 3.2.1.21). Catalysed by beta-glucosidase: BGL1B_1, BGL1B_3; beta-glucosidase: E1B28_000625, E1B28_002228, E1B28_005331, E1B28_007049, E1B28_008580.

The pathway described above: Cyanoamino acid metabolism - Marasmius oreades (fairy-ring mushroom)
KEGG pathway more00460
Class: Metabolism > Metabolism of other amino acids
